Organism: Eragrostis curvula
Source: MapMan bin assignment (PLAZA 5.0)

Genes assigned to this bin (2):
- EJB05_19597
- EJB05_54631

MapMan bin: Protein modification > acetylation > N-terminal acetylase (NAA60)
Identifier: 18.2.7
Parent bin: Protein modification > acetylation
